Organism: Lotus japonicus
Source: MapMan bin assignment (MapMan store resource 543)

Genes assigned to this bin (27):
lotjagi2g1v0251200, lotjagi5g1v0270900, lotjagi3g1v0152700, lotjagi6g1v0101500, lotjagi3g1v0511400, lotjagi1g1v0787300, lotjagi1g1v0592900, lotjagi1g1v0108400, lotjagi2g1v0319800, lotjagi4g1v0236000, lotjagi3g1v0113500, lotjagi5g1v0193000, lotjagi1g1v0290900, lotjagi5g1v0015300, lotjagi2g1v0389200, lotjagi1g1v0582400, lotjagi6g1v0104900, lotjagi4g1v0119100, lotjagi4g1v0080000, lotjagi4g1v0364100, lotjagi5g1v0182000, lotjagi1g1v0183700, lotjagi3g1v0399500, lotjagi1g1v0567500, lotjagi6g1v0318800,
lotjagi1g1v0708200, lotjagi2g1v0372400

MapMan bin: Protein homeostasis > ubiquitin-proteasome system > ubiquitin-fold protein conjugation > ubiquitin conjugation (ubiquitylation) > ubiquitin-ligase E3 activities > U-Box E3 ligase activities > group-II ligase
Identifier: 19.2.2.1.4.2.1
Parent bin: Protein homeostasis > ubiquitin-proteasome system > ubiquitin-fold protein conjugation > ubiquitin conjugation (ubiquitylation) > ubiquitin-ligase E3 activities > U-Box E3 ligase activities
